Organism: Eggerthella lenta DSM 2243, genome GCF_000024265.1 (Actinomycetota); 22 of 26 orthologous groups of one pathway present.

- AlaS, Alanyl-tRNA synthetase (COG0013; EC 6.1.1.7): ELEN_RS12815 (WP_009306676.1, 878 aa)
  tRNA(Ala) + L-alanine + ATP = L-alanyl-tRNA(Ala) + AMP + diphosphate
- ArgS, Arginyl-tRNA synthetase (COG0018; EC 6.1.1.19): ELEN_RS09735 (WP_015760854.1, 575 aa)
  tRNA(Arg) + L-arginine + ATP = L-arginyl-tRNA(Arg) + AMP + diphosphate
- AspS, Aspartyl-tRNA synthetase (COG0173; EC 6.1.1.12): ELEN_RS03020 (WP_009609490.1, 592 aa)
  tRNA(Asp) + L-aspartate + ATP = L-aspartyl-tRNA(Asp) + AMP + diphosphate
- CysS, Cysteinyl-tRNA synthetase (COG0215; EC 6.1.1.16): ELEN_RS11215 (WP_009306414.1, 501 aa)
  tRNA(Cys) + L-cysteine + ATP = L-cysteinyl-tRNA(Cys) + AMP + diphosphate
- GatA, Asp-tRNAAsn/Glu-tRNAGln amidotransferase A subunit or related amidase (COG0154; EC 6.3.5.7): ELEN_RS03810 (WP_015760139.1, 374 aa), ELEN_RS05340 (WP_015760391.1, 562 aa)
  L-glutamyl-tRNA(Gln) + L-glutamine + ATP + H2O = L-glutaminyl-tRNA(Gln) + L-glutamate + ADP + phosphate + H(+)
- GatB, Asp-tRNAAsn/Glu-tRNAGln amidotransferase B subunit (COG0064): ELEN_RS05345 (WP_009304795.1, 524 aa)
- GatC, Asp-tRNAAsn/Glu-tRNAGln amidotransferase C subunit (COG0721): ELEN_RS05335 (WP_015760390.1, 103 aa)
- GlyS, Glycyl-tRNA synthetase beta subunit (COG0751; EC 6.1.1.14): ELEN_RS06925 (WP_009304483.1, 696 aa)
  tRNA(Gly) + glycine + ATP = glycyl-tRNA(Gly) + AMP + diphosphate
- GlyQ, Glycyl-tRNA synthetase alpha subunit (COG0752; EC 6.1.1.14): ELEN_RS06920 (WP_009304484.1, 320 aa)
  tRNA(Gly) + glycine + ATP = glycyl-tRNA(Gly) + AMP + diphosphate
- HisS, Histidyl-tRNA synthetase (COG0124; EC 6.1.1.21): ELEN_RS02995 (WP_009609493.1, 457 aa)
  tRNA(His) + L-histidine + ATP = L-histidyl-tRNA(His) + AMP + diphosphate + H(+)
- IleS, Isoleucyl-tRNA synthetase (COG0060; EC 6.1.1.5): ELEN_RS07785 (WP_015760631.1, 948 aa)
  tRNA(Ile) + L-isoleucine + ATP = L-isoleucyl-tRNA(Ile) + AMP + diphosphate
- LeuS, Leucyl-tRNA synthetase (COG0495; EC 6.1.1.4): ELEN_RS02185 (WP_041691696.1, 857 aa)
  tRNA(Leu) + L-leucine + ATP = L-leucyl-tRNA(Leu) + AMP + diphosphate
- LysU, Lysyl-tRNA synthetase (class II) (COG1190; EC 6.1.1.6): ELEN_RS11240 (WP_009306420.1, 647 aa)
  tRNA(Lys) + L-lysine + ATP = L-lysyl-tRNA(Lys) + AMP + diphosphate
- MetG, Methionyl-tRNA synthetase (COG0143; EC 6.1.1.10): ELEN_RS05425 (WP_009608896.1, 675 aa), ELEN_RS13335 (WP_015761332.1, 529 aa)
  tRNA(Met) + L-methionine + ATP = L-methionyl-tRNA(Met) + AMP + diphosphate
- PheS, Phenylalanyl-tRNA synthetase alpha subunit (COG0016; EC 6.1.1.20): ELEN_RS11850 (WP_009305062.1, 353 aa)
  tRNA(Phe) + L-phenylalanine + ATP = L-phenylalanyl-tRNA(Phe) + AMP + diphosphate + H(+)
- PheT, Phenylalanyl-tRNA synthetase beta subunit (COG0072; EC 6.1.1.20): ELEN_RS11845 (WP_015761114.1, 812 aa)
  tRNA(Phe) + L-phenylalanine + ATP = L-phenylalanyl-tRNA(Phe) + AMP + diphosphate + H(+)
- ProS, Prolyl-tRNA synthetase (COG0442; EC 6.1.1.15): ELEN_RS12355 (WP_041691662.1, 584 aa)
  tRNA(Pro) + L-proline + ATP = L-prolyl-tRNA(Pro) + AMP + diphosphate
- SerS, Seryl-tRNA synthetase (COG0172; EC 6.1.1.11): ELEN_RS14985 (WP_009305347.1, 429 aa)
  (1) tRNA(Ser) + L-serine + ATP = L-seryl-tRNA(Ser) + AMP + diphosphate + H(+). (2) tRNA(Sec) + L-serine + ATP = L-seryl-tRNA(Sec) + AMP + diphosphate + H(+)
- TrpS, Tryptophanyl-tRNA synthetase (COG0180; EC 6.1.1.2): ELEN_RS06585 (WP_009304555.1, 348 aa)
  tRNA(Trp) + L-tryptophan + ATP = L-tryptophyl-tRNA(Trp) + AMP + diphosphate + H(+)
- TyrS, Tyrosyl-tRNA synthetase (COG0162; EC 6.1.1.1): ELEN_RS02945 (WP_015760047.1, 403 aa)
  tRNA(Tyr) + L-tyrosine + ATP = L-tyrosyl-tRNA(Tyr) + AMP + diphosphate + H(+)
- ThrS, Threonyl-tRNA synthetase (COG0441; EC 6.1.1.3): ELEN_RS09540 (WP_015760843.1, 637 aa)
  tRNA(Thr) + L-threonine + ATP = L-threonyl-tRNA(Thr) + AMP + diphosphate + H(+)
- ValS, Valyl-tRNA synthetase (COG0525; EC 6.1.1.9): ELEN_RS09630 (WP_009304214.1, 893 aa)
  tRNA(Val) + L-valine + ATP = L-valyl-tRNA(Val) + AMP + diphosphate
Not found in this genome: AsnS (COG0017), GRS1 (COG0423), LysS (COG1384), SepRS (COG2024)

Pathway or system: Aminoacyl-tRNA synthetases.
